Malonyl-CoA biosynthesis in Haloechinothrix aidingensis

Class: Lipid metabolism. Proteins placed by automatic annotation (unreviewed entries).

Other members. Genes: H0B56_05480 (A0A838A5H2)
